One subsystem of AGORA2 Centipeda periodontii DSM 2778, a genome-scale metabolic model of Centipeda periodontii DSM 2778, version 2.01: 16 reactions and 24 genes.

1. 2-dehydro-3-deoxy-D-gluconate-6-phosphate, EC 4.1.2.14
   2-Dehydro-3-deoxy-D-gluconate 6-phosphate <=> Glyceraldehyde 3-phosphate + Pyruvate  (cytosol)
   Genes: HMPREF9081_RS02350 and HMPREF9081_RS02350

2. 2-Deoxy-D-ribose-5-phosphate acetaldehyde-lyase, EC 4.1.2.4
   2-deoxy-D-ribose 5-phosphate(2-) <=> Acetaldehyde + Glyceraldehyde 3-phosphate  (cytosol)
   Genes: HMPREF9081_RS07410

3. Transaldolase, EC 2.2.1.2
   Glyceraldehyde 3-phosphate + Sedoheptulose 7-phosphate <=> D-Erythrose 4-phosphate + D-Fructose 6-phosphate  (cytosol)
   Genes: HMPREF9081_RS05400 or HMPREF9081_RS10775

4. Sedoheptulose 1,7-bisphosphate D-glyceraldehyde-3-phosphate-lyase, EC 4.1.2.13
   Sedoheptulose 1,7-bisphosphate <=> Dihydroxyacetone phosphate + D-Erythrose 4-phosphate  (cytosol)
   Genes: (HMPREF9081_RS06500 or HMPREF9081_RS04235 or HMPREF9081_RS09420) or HMPREF9081_RS01410

5. Transketolase, EC 2.2.1.1
   D-Erythrose 4-phosphate + D-xylulose 5-phosphate(2-) <=> D-Fructose 6-phosphate + Glyceraldehyde 3-phosphate  (cytosol)
   Genes: (HMPREF9081_RS11815 or HMPREF9081_RS06935 or HMPREF9081_RS00320) or (HMPREF9081_RS00325 or HMPREF9081_RS11820 or HMPREF9081_RS06940)

6. Transketolase, EC 2.2.1.1
   alpha-D-Ribose 5-phosphate + D-xylulose 5-phosphate(2-) <=> Glyceraldehyde 3-phosphate + Sedoheptulose 7-phosphate  (cytosol)
   Genes: (HMPREF9081_RS06935 or HMPREF9081_RS00320 or HMPREF9081_RS11815) or (HMPREF9081_RS11820 or HMPREF9081_RS00325 or HMPREF9081_RS06940)

7. ATPSedoheptulose 7-phosphate 1-phosphotransferase, EC 2.7.1.11
   ATP + Sedoheptulose 7-phosphate => ADP + H+ + Sedoheptulose 1,7-bisphosphate  (cytosol)
   Genes: HMPREF9081_RS02700 or HMPREF9081_RS12300

8. gluconokinase, EC 2.7.1.12
   ATP + D-gluconate => 6-Phospho-D-gluconate + ADP + H+  (cytosol)
   Genes: HMPREF9081_RS00890

9. Phosphogluconate Dehydrogenase, EC 1.1.1.351, 1.1.1.44
   6-Phospho-D-gluconate + NADP+ => CO2 + NADPH + D-ribulose 5-phosphate(2-)  (cytosol)
   Genes: HMPREF9081_RS00885

10. Ribulose 5-Phosphate 3-Epimerase, EC 5.1.3.1
   D-ribulose 5-phosphate(2-) <=> D-xylulose 5-phosphate(2-)  (cytosol)
   Genes: HMPREF9081_RS09945

11. Ribose-5-Phosphate Isomerase, EC 5.3.1.6
   alpha-D-Ribose 5-phosphate <=> D-ribulose 5-phosphate(2-)  (cytosol)
   Genes: HMPREF9081_RS05250 or HMPREF9081_RS04715

12. phosphogluconate dehydrogenase, NAD-dependent
   6-Phospho-D-gluconate + NAD+ => CO2 + NADH + D-ribulose 5-phosphate(2-)  (cytosol)
   Genes: HMPREF9081_RS00885

13. Phosphopentomutase, EC 5.4.2.-, 5.4.2.2, 5.4.2.7
   alpha-D-Ribose 1-phosphate <=> alpha-D-Ribose 5-phosphate  (cytosol)
   Genes: HMPREF9081_RS05540

14. Phosphoribosylpyrophosphate Synthetase, EC 2.7.6.1
   ATP + alpha-D-Ribose 5-phosphate <=> AMP + H+ + 5-Phospho-alpha-D-ribose 1-diphosphate  (cytosol)
   Genes: HMPREF9081_RS06155

15. Xylulokinase, EC 2.7.1.17
   ATP + D-xylulose => ADP + H+ + D-xylulose 5-phosphate(2-)  (cytosol)
   Genes: HMPREF9081_RS00875

16. 2-Deoxy-D-Ribose 1-Phosphate 1, 5-Phosphomutase Ec:5.4.2.7
   2-Deoxy-D-ribose 1-phosphate <=> 2-deoxy-D-ribose 5-phosphate(2-)  (cytosol)
   Genes: HMPREF9081_RS05540

Subsystem: Pentose phosphate pathway